L-serine biosynthesis in Neomicrococcus aestuarii

Class: Amino-acid biosynthesis. Proteins placed by automatic annotation (unreviewed entries).

Sub-pathway: L-serine from 3-phospho-D-glycerate
Step 1 of 3: phosphoglycerate dehydrogenase (EC 1.1.1.95); 2-oxoglutarate reductase (EC 1.1.1.399). Genes: BHE16_01435 (A0A1L2ZLJ9)
  (2R)-3-phosphoglycerate + NAD(+) = 3-phosphooxypyruvate + NADH + H(+) [RHEA:12641]
  (R)-2-hydroxyglutarate + NAD(+) = 2-oxoglutarate + NADH + H(+) [RHEA:49612]
Step 2 of 3: phosphoserine transaminase (EC 2.6.1.52). Genes: BHE16_05830 (A0A1L2ZNJ5)
  O-phospho-L-serine + 2-oxoglutarate = 3-phosphooxypyruvate + L-glutamate [RHEA:14329]
  4-(phosphooxy)-L-threonine + 2-oxoglutarate = (R)-3-hydroxy-2-oxo-4-phosphooxybutanoate + L-glutamate [RHEA:16573]
Step 3 of 3: phosphoserine phosphatase (EC 3.1.3.3). Genes: BHE16_03025 (A0A1L2ZLZ6)
  O-phospho-D-serine + H2O = D-serine + phosphate [RHEA:24873]
  O-phospho-L-serine + H2O = L-serine + phosphate [RHEA:21208]
